L-methionine biosynthesis via de novo pathway in Azospirillum cavernae

Class: Amino-acid biosynthesis. Proteins placed by automatic annotation (unreviewed entries).

Sub-pathway: L-homocysteine from O-succinyl-L-homoserine
Step 1 of 1. Genes: metZ (D3877_05895, A0A418W278)
  O-succinyl-L-homoserine + hydrogen sulfide = L-homocysteine + succinate [RHEA:27826]

Sub-pathway: L-homoserine from L-aspartate
Step 1 of 3: aspartate kinase (EC 2.7.2.4). Genes: D3877_00435 (A0A418VZL3)
  L-aspartate + ATP = 4-phospho-L-aspartate + ADP [RHEA:23776]
Step 2 of 3: aspartate-semialdehyde dehydrogenase (EC 1.2.1.11). Genes: asd (D3877_03825, A0A418W165)
  L-aspartate 4-semialdehyde + phosphate + NADP(+) = 4-phospho-L-aspartate + NADPH + H(+) [RHEA:24284]

Sub-pathway: L-methionine from L-homocysteine (MetH route)
Step 1 of 1: methionine synthase (EC 2.1.1.13). Genes: metH (D3877_19130, A0A418VYE8)
  (6S)-5-methyl-5,6,7,8-tetrahydrofolate + L-homocysteine = (6S)-5,6,7,8-tetrahydrofolate + L-methionine [RHEA:11172]

Not placed at a step:
Other members. Genes: D3877_06420 (A0A418W2F7)
